Pathway: Oxidative phosphorylation - Kaistella haifensis
KEGG pathway khi00190
Organism: Kaistella haifensis (Prokaryotes > Bacteria > Bacteroidota > Kaistella)
Genes are placed on KEGG's reference pathway by orthology. The organism may not use every step.
Class: Metabolism > Energy metabolism

[Reactions]
Succinate + Quinone => Fumarate + Hydroquinone. Quinone + Succinate <=> Hydroquinone + Fumarate (R02164, EC 1.3.5.1). Catalysed by succinate dehydrogenase flavoprotein subunit: EG338_01525; succinate dehydrogenase iron-sulfur subunit: EG338_01520, EG338_07320; succinate dehydrogenase cytochrome b subunit: EG338_01530, EG338_07330.
Ubiquinone + NADH + H+ => Ubiquinol + NAD+. Ubiquinone + NADH + H+ + 4 H+ <=> Ubiquinol + NAD+ + 4 H+ (R11945, EC 7.1.1.2). Catalysed by NADH-quinone oxidoreductase subunit A: EG338_12235; NADH-quinone oxidoreductase subunit B: EG338_12240; NADH-quinone oxidoreductase subunit C: EG338_12245; NADH-quinone oxidoreductase subunit D: EG338_12250; NADH-quinone oxidoreductase subunit E: EG338_12255; NADH-quinone oxidoreductase subunit F: nuoF (EG338_12260); NADH-quinone oxidoreductase subunit G: EG338_12270; NADH-quinone oxidoreductase subunit H: nuoH (EG338_12275); NADH-quinone oxidoreductase subunit I: EG338_12280; NADH-quinone oxidoreductase subunit J: EG338_12285; NADH-quinone oxidoreductase subunit K: nuoK (EG338_12290); NADH-quinone oxidoreductase subunit L: EG338_12295; NADH-quinone oxidoreductase subunit M: EG338_12300.

[Other genes on the map]
EG338_06885: NAD(P)/FAD-dependent oxidoreductase [K03885; EC 1.6.5.9]
ccoN (EG338_04680): cytochrome-c oxidase, cbb3-type subunit I [K15862; EC 7.1.1.9]
EG338_04675: CcoQ/FixQ family Cbb3-type cytochrome c oxidase assembly chaperone [K00407]
EG338_04670: cytochrome C [K00406]
EG338_11645: cytochrome ubiquinol oxidase subunit I [K00425; EC 7.1.1.7]
EG338_11640: cytochrome d ubiquinol oxidase subunit II [K00426; EC 7.1.1.7]
EG338_00430: cytochrome C [K08738]
EG338_06735: cytochrome C [K08738]
EG338_09055: F0F1 ATP synthase subunit alpha [K02111; EC 7.1.2.2, 7.2.2.1]
EG338_09845: F0F1 ATP synthase subunit beta [K02112; EC 7.1.2.2, 7.2.2.1]
atpG (EG338_09060): ATP synthase F1 subunit gamma [K02115]
atpH (EG338_09050): ATP synthase F1 subunit delta [K02113]
EG338_09850: F0F1 ATP synthase subunit epsilon [K02114]
atpB (EG338_09035): ATP synthase F0 subunit A [K02108]
atpF (EG338_09045): ATP synthase F0 subunit B [K02109]
atpE (EG338_09040): ATP synthase F0 subunit C [K02110]
EG338_11150: inorganic pyrophosphatase [K01507; EC 3.6.1.1]
ppk1 (EG338_00485): polyphosphate kinase 1 [K00937; EC 2.7.4.1]

[Modules complete in this genome]
Cytochrome c oxidase, cbb3-type (M00156)
F-type ATPase, prokaryotes and chloroplasts (M00157)
